One subsystem of Path2Models BMID000000140618, a genome-scale metabolic model of Drosophila ananassae: 1 reaction and 3 genes.
The model assigns no subsystems; reactions are grouped by the KEGG pathway of their KEGG reaction, so a group may be only a fragment of its pathway. Arrows are two-way because the pipeline did not curate directions.

1. L-tyrosine:2-oxoglutarate aminotransferase, EC 2.6.1.1, 2.6.1.5, 2.6.1.57, 2.6.1.9
   2-oxoglutarate + L-tyrosine zwitterion <-> 3-(4-hydroxyphenyl)pyruvate + L-glutamate  (intracellular)
   Genes: Tat or Got1 or Got2

Genes: Tat, Got1, Got2

Subsystem: Novobiocin biosynthesis